Organism: Mus musculus (translated from human by orthology)

Regulation collected from pathway and interaction resources:
Ar (Androgen receptor) regulates transcription of [this gene product] [HTRIdb; PMID 20610535]
Foxp3 (Forkhead box protein P3) regulates transcription of [this gene product] [HTRIdb; PMID 20554955]
Binding partners, no direction known: Set [HINT, InnateDB; PMID 17008916, 19059912, 20876349]

Target: Gzmk
Identifier: O35205
Protein name: Granzyme K